A KEGG organism pathway
Organism: Citrobacter sedlakii (Prokaryotes > Bacteria > Enterobacteria > Citrobacter)
The steps and any description are KEGG's general ones. This genome's genes are matched to them by orthology.

[Reaction sequence 1]
1. Malonyl-[acyl-carrier protein] => Malonyl-[acp] methyl ester. S-Adenosyl-L-methionine + Malonyl-[acyl-carrier protein] <=> S-Adenosyl-L-homocysteine + Malonyl-[acp] methyl ester (R09543, EC 2.1.1.197). Catalysed by malonyl-CoA O-methyltransferase: bioC (JY391_14475).
2. Malonyl-[acp] methyl ester => 3-Ketoglutaryl-[acp] methyl ester. Malonyl-[acp] methyl ester + Malonyl-[acyl-carrier protein] <=> 3-Ketoglutaryl-[acp] methyl ester + CO2 + Acyl-carrier protein (R10115, EC 2.3.1.179, 2.3.1.41). Catalysed by 3-oxoacyl-[acyl-carrier-protein] synthase I: JY391_01405, fabB (JY391_07215); 3-oxoacyl-[acyl-carrier-protein] synthase II: JY391_01390, fabF (JY391_09815), JY391_20335.
3. 3-Ketoglutaryl-[acp] methyl ester => 3-Hydroxyglutaryl-[acp] methyl ester. 3-Ketoglutaryl-[acp] methyl ester + NADPH + H+ <=> 3-Hydroxyglutaryl-[acp] methyl ester + NADP+ (R10116, EC 1.1.1.100). Catalysed by 3-oxoacyl-[acyl-carrier protein] reductase: fabG (JY391_01395), fabG (JY391_09805), JY391_20320.
4. 3-Hydroxyglutaryl-[acp] methyl ester => Enoylglutaryl-[acp] methyl ester. 3-Hydroxyglutaryl-[acp] methyl ester <=> Enoylglutaryl-[acp] methyl ester + H2O (R10117, EC 4.2.1.59). Catalysed by 3-hydroxyacyl-[acyl-carrier-protein] dehydratase: fabZ (JY391_17435).
5. Enoylglutaryl-[acp] methyl ester => Glutaryl-[acp] methyl ester. Enoylglutaryl-[acp] methyl ester + NADPH + H+ <=> Glutaryl-[acp] methyl ester + NADP+ (R10118, EC 1.3.1.10). Catalysed by enoyl-[acyl-carrier protein] reductase I: fabI (JY391_10445).
6. Glutaryl-[acp] methyl ester => 3-Ketopimeloyl-[acp] methyl ester. Glutaryl-[acp] methyl ester + Malonyl-[acyl-carrier protein] <=> 3-Ketopimeloyl-[acp] methyl ester + CO2 + Acyl-carrier protein (R10119, EC 2.3.1.179, 2.3.1.41). Catalysed by 3-oxoacyl-[acyl-carrier-protein] synthase I: JY391_01405, fabB; 3-oxoacyl-[acyl-carrier-protein] synthase II: JY391_01390, fabF, JY391_20335.
7. 3-Ketopimeloyl-[acp] methyl ester => 3-Hydroxypimeloyl-[acp] methyl ester. 3-Ketopimeloyl-[acp] methyl ester + NADPH + H+ <=> 3-Hydroxypimeloyl-[acp] methyl ester + NADP+ (R10120, EC 1.1.1.100). Catalysed by 3-oxoacyl-[acyl-carrier protein] reductase: fabG, JY391_20320.
8. 3-Hydroxypimeloyl-[acp] methyl ester => Enoylpimeloyl-[acp] methyl ester. 3-Hydroxypimeloyl-[acp] methyl ester <=> Enoylpimeloyl-[acp] methyl ester + H2O (R10121, EC 4.2.1.59). Catalysed by 3-hydroxyacyl-[acyl-carrier-protein] dehydratase: fabZ.
9. Enoylpimeloyl-[acp] methyl ester => Pimeloyl-[acyl-carrier protein] methyl ester. Enoylpimeloyl-[acp] methyl ester + NADPH + H+ <=> Pimeloyl-[acyl-carrier protein] methyl ester + NADP+ (R10122, EC 1.3.1.10). Catalysed by enoyl-[acyl-carrier protein] reductase I: fabI.
10. Pimeloyl-[acyl-carrier protein] methyl ester => Pimeloyl-[acyl-carrier protein]. Pimeloyl-[acyl-carrier protein] methyl ester + H2O <=> Pimeloyl-[acyl-carrier protein] + Methanol (R09725, EC 3.1.1.85). Catalysed by pimeloyl-[acyl-carrier protein] methyl ester esterase: bioH (JY391_01840).

[Reaction sequence 2]
1. Pimeloyl-[acyl-carrier protein] => 8-Amino-7-oxononanoate. Pimeloyl-[acyl-carrier protein] + L-Alanine <=> 8-Amino-7-oxononanoate + Acyl-carrier protein + CO2 (R10124, EC 2.3.1.47). Catalysed by 8-amino-7-oxononanoate synthase: bioF (JY391_14480).
2. New starting compound: Pimeloyl-CoA => 8-Amino-7-oxononanoate. Pimeloyl-CoA + L-Alanine <=> 8-Amino-7-oxononanoate + CoA + CO2 (R03210, EC 2.3.1.47). Catalysed by 8-amino-7-oxononanoate synthase: bioF.
3. 8-Amino-7-oxononanoate => 7,8-Diaminononanoate. S-Adenosyl-L-methionine + 8-Amino-7-oxononanoate <=> S-Adenosyl-4-methylthio-2-oxobutanoate + 7,8-Diaminononanoate (R03231, EC 2.6.1.62). Catalysed by adenosylmethionine---8-amino-7-oxononanoate aminotransferase: bioA (JY391_14490).
4. 7,8-Diaminononanoate => Dethiobiotin. ATP + 7,8-Diaminononanoate + CO2 <=> ADP + Orthophosphate + Dethiobiotin (R03182, EC 6.3.3.3). Catalysed by dethiobiotin synthetase: bioD (JY391_11555), bioD (JY391_14470).
5. Dethiobiotin => Biotin. Dethiobiotin + Sulfur donor + 2 S-Adenosyl-L-methionine + 2 e- + 2 H+ <=> Biotin + 2 L-Methionine + 2 5'-Deoxyadenosine (R01078, EC 2.8.1.6). Catalysed by biotin synthase: bioB (JY391_14485).

[Further reactions]
8-Amino-7-(carboxyamino)nonanoate => Dethiobiotin. 8-Amino-7-(carboxyamino)nonanoate + ATP <=> Dethiobiotin + ADP + Orthophosphate (R12934, EC 6.3.3.3). Catalysed by dethiobiotin synthetase: bioD.
Biotin => Biotinyl-5'-AMP. ATP + Biotin <=> Diphosphate + Biotinyl-5'-AMP (R01074, EC 6.3.4.15). Catalysed by BirA family transcriptional regulator, biotin operon repressor / biotin---[acetyl-CoA-carboxylase] ligase: birA (JY391_21205).
Biotinyl-5'-AMP => Holo-[carboxylase]. Biotinyl-5'-AMP + Apo-[carboxylase] <=> AMP + Holo-[carboxylase] (R05145, EC 6.3.4.15). Catalysed by BirA family transcriptional regulator, biotin operon repressor / biotin---[acetyl-CoA-carboxylase] ligase: birA.

This pathway is Biotin metabolism - Citrobacter sedlakii.
KEGG pathway csed00780
Class: Metabolism > Metabolism of cofactors and vitamins

[Modules complete in this genome]
Biotin biosynthesis, pimeloyl-ACP/CoA => biotin (M00123)
Pimeloyl-ACP biosynthesis, BioC-BioH pathway, malonyl-ACP => pimeloyl-ACP (M00572)
